Organism: Acuticoccus I52.16.1, genome GCF_022865125.1 (Alphaproteobacteria); 10 of 10 orthologous groups of one pathway present.

- PyrB, Asparta (COG0540; Hte carbamoyltransferase, catalytic subunit): MRB58_RS09915 (WP_244781547.1, 338 aa)
- PyrC, Dihydroorotase (COG0418; EC 3.5.2.3): MRB58_RS07220 (WP_244781051.1, 351 aa)
- AllB, Dihydroorotase (COG0044; EC 3.5.2.3): MRB58_RS02880 (WP_244780196.1, 469 aa), MRB58_RS19200 (WP_244778698.1, 478 aa), MRB58_RS22255 (WP_244779294.1, 487 aa)
- PyrD, Dihydroorotate dehydrogenase (COG0167; EC 1.3.5.2): MRB58_RS07225 (WP_244781052.1, 296 aa)
- PyrE, Orotate phosphoribosyltransferase (COG0461; EC 2.4.2.10): MRB58_RS07215 (WP_244781050.1, 231 aa)
- PyrF, Orotidine-5'-phosphate decarboxylase (COG0284; EC 4.1.1.23): MRB58_RS10150 (WP_244781591.1, 232 aa)
- Adk, Adenylate kinase (COG0563; EC 2.7.4.3): MRB58_RS05115 (WP_244780655.1, 200 aa)
- PyrH, Uridylate kinase (COG0528; EC 2.7.4.22): MRB58_RS00955 (WP_256461697.1, 244 aa)
- Ndk, Nucleoside diphosphate kinase (COG0105; EC 2.7.4.6): MRB58_RS04585 (WP_244780557.1, 140 aa)
- PyrG, CTP synthase (UTP-ammonia lyase) (COG0504; EC 6.3.4.2): MRB58_RS03500 (WP_244780326.1, 541 aa)

Pathway or system: Pyrimidine biosynthesis.
